Galactose metabolism - Actinomadura welshii
KEGG pathway aws00052
Organism: Actinomadura welshii (Prokaryotes > Bacteria > Actinomycetota > Actinomadura)
Projected from a reference pathway through KEGG orthologs, so not all of it need apply to this organism.
Class: Metabolism > Carbohydrate metabolism

## Galactose degradation, Leloir pathway, galactose => alpha-D-glucose-1P (module M00632, complete in this genome)
Step 1: D-Galactose <=> alpha-D-Galactose (R10619, EC 5.1.3.3). Catalysed by aldose 1-epimerase: ACN3XK_15510, ACN3XK_15610, ACN3XK_25140, ACN3XK_38850, ACN3XK_40610.
Step 2: alpha-D-Galactose => alpha-D-Galactose 1-phosphate. ATP + alpha-D-Galactose <=> ADP + alpha-D-Galactose 1-phosphate (R01092, EC 2.7.1.6). Catalysed by galactokinase: galK (ACN3XK_56180), galK (ACN3XK_56735).
Step 3: alpha-D-Galactose 1-phosphate + UDP-glucose <=> UDP-alpha-D-galactose + D-Glucose 1-phosphate. UDP-glucose + alpha-D-Galactose 1-phosphate <=> D-Glucose 1-phosphate + UDP-alpha-D-galactose (R00955, EC 2.7.7.12). Catalysed by UDPglucose--hexose-1-phosphate uridylyltransferase: galT (ACN3XK_50000), galT (ACN3XK_50705).
Step 4: UDP-alpha-D-galactose <=> UDP-glucose. UDP-glucose <=> UDP-alpha-D-galactose (R00291, EC 5.1.3.2). Catalysed by UDP-glucose 4-epimerase: galE (ACN3XK_10980), galE (ACN3XK_11360), ACN3XK_48075, ACN3XK_48670, galE (ACN3XK_56175), galE (ACN3XK_56730), ACN3XK_58950, ACN3XK_59750.

## Further reactions
* UDP-alpha-D-galactose <=> UDP-alpha-D-galactofuranose (R00505, EC 5.4.99.9). Catalysed by UDP-galactopyranose mutase: glf (ACN3XK_07760), glf (ACN3XK_08220).
* D-Tagatose <=> D-Tagatose 6-phosphate. ATP + D-Tagatose <=> ADP + D-Tagatose 6-phosphate (R02927, EC 2.7.1.101). Catalysed by tagatose kinase: ACN3XK_34315.
* D-Tagatose 6-phosphate <=> D-Tagatose 1,6-bisphosphate. D-Tagatose 6-phosphate + ATP <=> D-Tagatose 1,6-bisphosphate + ADP (R03236, EC 2.7.1.11). Catalysed by ATP-dependent phosphofructokinase / diphosphate-dependent phosphofructokinase: ACN3XK_39205, ACN3XK_40960.
* D-Galactose <=> D-Tagatose (R13545, EC 5.3.1.4). Catalysed by L-arabinose isomerase: araA (ACN3XK_16460), araA (ACN3XK_17080), ACN3XK_24765, ACN3XK_25200.
* Lactose => alpha-D-Glucose + D-Galactose. Lactose + H2O <=> alpha-D-Glucose + D-Galactose (R01678, EC 3.2.1.23). Catalysed by beta-galactosidase: ACN3XK_21980.
* alpha-D-Glucose <=> alpha-D-Glucose 6-phosphate. ATP + alpha-D-Glucose <=> ADP + alpha-D-Glucose 6-phosphate (R01786, EC 2.7.1.2). Catalysed by glucokinase: glk (ACN3XK_20030), glk (ACN3XK_22280); glucokinase: ACN3XK_11815, ACN3XK_12870, ACN3XK_19680, ACN3XK_21940, ACN3XK_39235, ACN3XK_40995.
* Galactan => D-Galactose. Galactan + H2O <=> D-Galactose + Galactan (R01105, EC 3.2.1.23). Catalysed by beta-galactosidase: ACN3XK_21980.
* alpha-D-Galactosyl-(1->3)-1D-myo-inositol <=> D-Galactose + myo-Inositol. alpha-D-Galactosyl-(1->3)-1D-myo-inositol + H2O <=> myo-Inositol + D-Galactose (R01194, EC 3.2.1.22). Catalysed by alpha-galactosidase: ACN3XK_64795.
* Raffinose => Sucrose. Raffinose + H2O <=> D-Galactose + Sucrose (R01103, EC 3.2.1.22). Catalysed by alpha-galactosidase: ACN3XK_64795.
* Sucrose => D-Glucose + D-Fructose. Sucrose + H2O <=> D-Fructose + D-Glucose (R00801, EC 3.2.1.20). Catalysed by alpha-glucosidase: ACN3XK_04590, ACN3XK_04765, ACN3XK_16185, ACN3XK_16745, ACN3XK_19875, ACN3XK_22140.
* Melibiose => D-Galactose + D-Glucose. Melibiose + H2O <=> D-Galactose + D-Glucose (R01101, EC 3.2.1.22). Catalysed by alpha-galactosidase: ACN3XK_64795.
* Stachyose => D-Galactose + Raffinose. Stachyose + H2O <=> Raffinose + D-Galactose (R03634, EC 3.2.1.22). Catalysed by alpha-galactosidase: ACN3XK_64795.
* D-Gal alpha 1->6D-Gal alpha 1->6D-Glucose => Melibiose + D-Galactose. D-Gal alpha 1->6D-Gal alpha 1->6D-Glucose + H2O <=> D-Galactose + Melibiose (R05549, EC 3.2.1.22). Catalysed by alpha-galactosidase: ACN3XK_64795.
* D-Glucose 1-phosphate <=> UDP-glucose. UTP + D-Glucose 1-phosphate <=> Diphosphate + UDP-glucose (R00289, EC 2.7.7.9). Catalysed by UTP--glucose-1-phosphate uridylyltransferase: galU (ACN3XK_53375), galU (ACN3XK_54615).
* 3-beta-D-Galactosyl-sn-glycerol <=> Glycerol + D-Galactose. 3-beta-D-Galactosyl-sn-glycerol + H2O <=> D-Galactose + Glycerol (R01104, EC 3.2.1.22). Catalysed by alpha-galactosidase: ACN3XK_64795.
* Epimelibiose <=> D-Mannose + D-Galactose. Epimelibiose + H2O <=> D-Mannose + D-Galactose (R01329, EC 3.2.1.22). Catalysed by alpha-galactosidase: ACN3XK_64795.
* Melibiitol <=> D-Sorbitol + D-Galactose. Melibiitol + H2O <=> D-Sorbitol + D-Galactose (R02926, EC 3.2.1.22). Catalysed by alpha-galactosidase: ACN3XK_64795.

## Modules complete in this genome
* Galactose degradation, Leloir pathway, galactose => alpha-D-glucose-1P (M00632)
* UDP-Gal biosynthesis, Gal => UDP-Gal (M00554)
* UDP-Galf biosynthesis, UDP-Glc => UDP-Galf (M01004)
